# RNA homeostasis > post-transcriptional regulator activities > C3H-ZF-type post-transcriptional regulator activity > tandem-ZF-type RNA-binding activity > regulatory protein *(TZF1/2/3)

Organism: Solanum tuberosum
Source: MapMan bin assignment (Mercator4 v7, UniTato)

Genes assigned to this bin (2):
- Soltu.DM.08G014110
- Soltu.DM.12G025630

Identifier: 16.6.1.9.2
Parent bin: RNA homeostasis > post-transcriptional regulator activities > C3H-ZF-type post-transcriptional regulator activity > tandem-ZF-type RNA-binding activity
